Organism: Mus musculus (translated from human by orthology)
Evidence: text mining, prediction, high-throughput screens or automatic expansion of pathway diagrams; not curated as such by hand

Text-mined or predicted regulation:
Transcription factors without a cited paper, each regulates transcription of [this gene product]: Ctcf, E2f1, E2f4, Ets1, Foxp1, Hnf4a, Spi1, Tfap2c, Tp53 [PAZAR, DoRothEA confidence D]; Gabpa [ENCODE-proximal]; Zbtb11 [ReMap, DoRothEA confidence D]

Target: Fbxo22
Identifier: Q78JE5
Protein name: F-box only protein 22